Organism: Glycine max
Source: MapMan bin assignment (MapMan store resource 533)

Genes assigned to this bin (1):
- LOC100813540 (AP-5 complex subunit mu)

MapMan bin: Vesicle trafficking > multi-pathway trafficking regulation > clathrin coated vesicle (CCV) machinery > AP-5 cargo adaptor complex > medium subunit mu (AP5M)
Identifier: 22.5.1.6.3
Parent bin: Vesicle trafficking > multi-pathway trafficking regulation > clathrin coated vesicle (CCV) machinery > AP-5 cargo adaptor complex
